Pathway: Exopolysaccharide biosynthesis - Caulobacter henricii
KEGG pathway chq00543
Organism: Caulobacter henricii (Prokaryotes > Bacteria > Alphaproteobacteria > Caulobacter)
Genes are placed on KEGG's reference pathway by orthology. The organism may not use every step.
Class: Metabolism > Glycan biosynthesis and metabolism

Extracellular polysaccharides or exopolysaccharides (EPS) are diverse macromolecules synthesized by microorganisms and secreted into the surrounding environment. Major parts of biofilms for bacterial communities are formed by exopolysaccharides, such as colonic acid, alginate, Psl polysaccharide, poly-N-acetyl-glucosamine and vibrio polysaccharide. Other examples of EPSs include amylovoran and stewartan in plant-pathogenic bacteria, as well as industrially used xanthan.

## Genes
* AQ619_16820: exopolysaccharide biosynthesis protein [K03606; EC 2.7.8.31]
* AQ619_06525: hypothetical protein [K20997]
* AQ619_04240: serine acetyltransferase [K00640; EC 2.3.1.30]
